Cobalamine/B12 biosynthesis in Luteolibacter luteus G-1-1-1

Genome GCF_012913485.1 (Verrucomicrobiota); 3 of 24 orthologous groups present.

- CysG, Uroporphyrinogen-III C-methyltransferase (COG0007; EC 2.1.1.107): HHL09_RS20260 (WP_169456448.1, 502 aa)
- PduO, Cob(II)alamin adenosyltransferase (COG2096; EC 2.5.1.17): HHL09_RS03430 (WP_169453088.1, 174 aa)
- SirB, Sirohydrochlorin ferrochelatase (COG2138; EC 4.99.1.3): HHL09_RS17490 (WP_169455916.1, 273 aa)
Not found in this genome: CobF (COG2243), CobJ (COG1010), CobM (COG2875), CobK (COG2099), CobL (COG2241), CobL (COG2242), CobH (COG2082), CobB (COG1797), CobN (COG1429), CobT2 (COG4547), BtuR (COG2109), CobQ (COG1492), CbiB (COG1270), CobY (COG2266), CobU (COG2087), CobS (COG0368), CbiK (COG4822), CbiG (COG2073), CbiD (COG1903), CobT (COG2038), CbiZ (COG1865)
